Cholesterol metabolism
Organism: Canis familiaris. WikiPathways WP5304.
This pathway was inferred from Homo sapiens pathway WP5304.gpml (WP5304_r141099) with a 91.0% conversion rate.
Classified as: enterocyte; cholesterol biosynthetic pathway; hepatocyte; cholesterol metabolic pathway; cholesterol transport pathway

This pathway includes the following processes regarding cholesterol metabolism: I) Absorption of cholesterol in the enterocyte, II) Forming of chylomicrons and other lipid droplets, III) Distinction between Bloch and Kandutsch-Russell cholesterol biosynthesis, IV) Absorption of cholesterol in the hepatocyte and V) Transintestinal cholesterol excretion (TICE).

Interactions (the order is not curated; it follows the arrows of the diagram):
1. Cholesterol -> Cholesterol ester (catalysed by LCAT)
2. Cholesterol ester -> APOA1:APOA2:APOC2:APOC3:APOE:Phospholipid:Cholesterol ester complex
3. APOA1:APOA2:APOC2:APOC3:APOE:Phospholipid:Cholesterol ester complex -> Phospholipid
4. APOA1:APOA2:APOC2:APOC3:APOE:Phospholipid:Cholesterol ester complex => Cholesterol ester (catalysed by SCARB1)
5. Phospholipid -> Fatty acid (catalysed by LIPG)
6. Cholesterol ester -> Cholesteryl ester (dashed line)
7. Cholesteryl ester -> Cholesterol (catalysed by LIPA)
8. Cholesterol -> APOA1:APOA2:APOC2:APOC3:APOE:Phospholipid:Cholesteryl ester complex (catalysed by ABCA1, APOA1; modified by Phospholipid)
9. Cholesterol -> Cholesterol (promoted by NPC2; dashed line)
10. Cholesterol -> Cholesterol (catalysed by VAPA:STARD3 complex; dashed line)
11. Cholesterol -> Cholesterol (promoted by NPC2; catalysed by OSBPL5:NPC1 complex; dashed line)
12. APOA1:APOA2:APOC2:APOC3:APOE:Phospholipid:Cholesteryl ester complex -> APOA1:APOA2:APOC2:APOC3:APOE:Phospholipid:Cholesterol ester complex (catalysed by LCAT; PMID 19306528)
13. APOA1:APOA2:APOC2:APOC3:APOE:Phospholipid:Cholesteryl ester complex -> Phospholipid
14. Phospholipid -> Cholesterol ester (catalysed by LCAT)
15. Cholesterol -> 27-Hydroxycholesterol (catalysed by CYP27A1)
16. 27-Hydroxycholesterol -> Bile acid (dashed line)
17. Bile acid -> Bile (catalysed by ABCB11)
18. Cholesterol -> Cholesterol (dashed line)
19. Cholesterol -> Cholesteryl ester (catalysed by SOAT1)
20. Cholesteryl ester -> Cholesterol ester [lipid droplets] (dashed line)
21. Cholesterol ester [lipid droplets] -> Cholesterol (dashed line)
22. Cholesterol -> 7-alpha-hydroxycholesterol (catalysed by CYP7A1)
23. Cholesterol -> Bile (catalysed by ABCG5)
24. 7-alpha-hydroxycholesterol -> Bile acid (dashed line)
25. Cholesteryl ester [extracellular region] => Cholesterol [extracellular region] + Fatty acid [extracellular region] (catalysed by Esterase [extracellular region]; PMID 4053916)
26. Cholesterol [extracellular region] -> Cholesterol (catalysed by NPC1L1; dashed line)
27. Cholesterol -> Cholesterol [extracellular region] (catalysed by ABCG8:ABCG5 complex; dashed line)
28. Cholesterol => Cholesteryl ester (catalysed by ACAT2)
29. Cholesteryl ester -> Pre-chylomicron (catalysed by APOB:APOA4 complex)
30. Pre-chylomicron -> Pre-chylomicron (catalysed by SAR1B; dashed line; PMID 31582260)
31. Pre-chylomicron -> APOE:APOB:APOA2:APOC2:APOC3:APOA1:APOA4:triacylglycerols complex (catalysed by APOA1)
32. APOE:APOB:APOA2:APOC2:APOC3:APOA1:APOA4:triacylglycerols complex -> APOA1:APOA2:APOC2:APOC3:APOE:Phospholipid:Cholesteryl ester complex
33. APOE:APOB:APOA2:APOC2:APOC3:APOA1:APOA4:triacylglycerols complex -> Triacylglycerol
34. APOE:APOB:APOA2:APOC2:APOC3:APOA1:APOA4:triacylglycerols complex -> APOB:APOE:Triacylglycerol:Cholesteryl ester complex
35. Triacylglycerol -> Fatty acid (this step catalyses LPL)
36. Fatty acid -> Peripheral tissue (dashed line)
37. APOB:APOE:Triacylglycerol:Cholesteryl ester complex -> Cholesteryl ester (catalysed by LRP1:APOE complex)
38. Cholesterol -> APOA1:APOA2:APOC2:APOC3:APOE:Phospholipid:Cholesteryl ester complex (bound by Phospholipid; catalysed by ABCA1, APOA1)
39. Phospholipid [extracellular region] => Lysophospholipid [extracellular region] + Fatty acid [extracellular region] (catalysed by Phospholipase [extracellular region]; PMID 8751718)
40. Lysophospholipid [extracellular region] -> Lysophospholipid (catalysed by CD36; dashed line)
41. Lysophospholipid => Phospholipid
42. Phospholipid => Pre-chylomicron (catalysed by APOB:APOA4 complex)
43. Triacylglycerol [extracellular region] -> Diacylglycerol [extracellular region] + Fatty acid [extracellular region] (catalysed by Triacylglycerol lipase [extracellular region])
44. Diacylglycerol [extracellular region] => Monoacylglycerol [extracellular region] + Fatty acid [extracellular region] (catalysed by DGL [extracellular region])
45. Monoacylglycerol [extracellular region] -> Monoacylglycerol (dashed line)
46. Monoacylglycerol => Triacylglycerol (catalysed by MGAT1)
47. Triacylglycerol => Lipid droplet (catalysed by DGAT1)
48. Triacylglycerol -> Pre-chylomicron (catalysed by MTTP)
49. Lipid droplet => Triacylglycerol (catalysed by DGAT1)
50. Fatty acid [extracellular region] -> Fatty acid (catalysed by CD36; dashed line)
51. Fatty acid [extracellular region] -> Fatty acid (catalysed by FABP2; dashed line)
52. Fatty acid [extracellular region] -> Fatty acid (catalysed by SLC27A4; dashed line)
53. Fatty acid => Phospholipid
54. Fatty acid => Cholesteryl ester (catalysed by ACAT2)
55. Fatty acid => Triacylglycerol
56. APOA1 stimulates ABCA1
57. [Fatty acid beta-oxidation] -> Acetyl-CoA
58. Acetyl-CoA -> HMG-CoA (catalysed by HMGCS1)
59. HMG-CoA -> Mevalonic acid (catalysed by HMGCR)
60. Mevalonic acid -> Mevalonic acid-5P (catalysed by MVK)
61. Mevalonic acid-5P -> Mevalonic acid 5-pyrophosphate (catalysed by PMVK)
62. Mevalonic acid 5-pyrophosphate -> Isopentenyl pyrophosphate (catalysed by MVD)
63. Isopentenyl pyrophosphate -> Dimethylallyl pyrophosphate (catalysed by IDI1)
64. Dimethylallyl pyrophosphate + Isopentenyl pyrophosphate -> Geranyl-PP (catalysed by FDPS)
65. Dimethylallyl pyrophosphate -> Isopentenyl pyrophosphate
66. Geranyl-PP + Isopentenyl pyrophosphate -> farnesyl pyrophosphate (catalysed by FDPS)
67. farnesyl pyrophosphate -> Squalene (catalysed by FDFT1)
68. Squalene -> (S)-2,3-Epoxysqualene (catalysed by SQLE)
69. (S)-2,3-Epoxysqualene -> lanosterol (catalysed by LSS)
70. lanosterol -> ff-MAS (catalysed by CYP51A1)
71. lanosterol => 24,25-dihydrolanosterol (catalysed by DHCR24)
72. ff-MAS -> t-MAS (catalysed by LBR:TM7SF2 complex)
73. ff-MAS -> Dihydro-ff-MAS (catalysed by DHCR24)
74. t-MAS -> Zymosterol (catalysed by HSD17B7:NSDHL:SC4MOL (MSMO1) complex)
75. t-MAS -> Dihydro-t-MAS (catalysed by DHCR24)
76. Zymosterol -> Dehydrolathosterol (catalysed by EBP)
77. Zymosterol -> Zymostenol (catalysed by DHCR24)
78. Dehydrolathosterol -> Dehydrodesmosterol (catalysed by SC5D)
79. Dehydrolathosterol -> Lathosterol (catalysed by DHCR24)
80. Dehydrodesmosterol -> desmosterol (catalysed by DHCR7)
81. Dehydrodesmosterol -> 7-Dehydrocholesterol (catalysed by DHCR24)
82. desmosterol -> Cholesterol (catalysed by DHCR24)
83. Cholesterol => Cholesterol (dashed line)
84. 7-Dehydrocholesterol -> Cholesterol (catalysed by DHCR7)
85. Lathosterol -> 7-Dehydrocholesterol (catalysed by SC5D)
86. Zymostenol -> Lathosterol (catalysed by EBP)
87. Dihydro-t-MAS -> Zymostenol (catalysed by HSD17B7:NSDHL:SC4MOL (MSMO1) complex)
88. Dihydro-ff-MAS -> Dihydro-t-MAS (catalysed by LBR:TM7SF2 complex)
89. 24,25-dihydrolanosterol => Dihydro-ff-MAS (catalysed by CYP51A1)
90. APOC1:APOA1 complex -> LCAT
91. APOH:APOC2 complex -> LPL
92. APOC1 binds CETP
93. ANGPTL8 -> ANGPTL3
94. ANGPTL3 -> LPL
95. LRP1 stimulates LDLR (PMID 30354248)
96. Secreted -> LPA:Cholesteryl ester:APOB complex (dashed line)
97. LRPAP1 stimulates LRP1
98. Acetyl-CoA => HMG-CoA (catalysed by HMGCS1)
99. HMG-CoA => Mevalonic acid (catalysed by HMGCR)
100. Mevalonic acid => Mevalonic acid-5P (catalysed by MVK)
101. Mevalonic acid-5P => Mevalonic acid 5-pyrophosphate (catalysed by PMVK)
102. Mevalonic acid 5-pyrophosphate => Isopentenyl pyrophosphate (catalysed by MVD)
103. TSPO -> STARD3:VDAC1 complex
104. TSPO -> STAR:VDAC1 complex
105. STARD3:VDAC1 complex catalyses VDAC1
106. STAR:VDAC1 complex catalyses VDAC1
107. Triacylglycerol [lipid droplets] -> APOC2:APOC3:APOB:APOE:Triacylglycerol complex (dashed line)
108. APOC2:APOC3:APOB:APOE:Triacylglycerol complex => APOB:APOC2:APOC3:APOE:Triacylglycerol complex (dashed line)
109. APOC2:APOC3:APOB:APOE:Triacylglycerol complex => VLDL degradation (catalysed by CIDEB (LOC102156509):SORT1:APOB complex)
110. APOB:APOC2:APOC3:APOE:Triacylglycerol complex => Cholesterol (catalysed by LDLR)
111. APOB:APOC2:APOC3:APOE:Triacylglycerol complex -> Triacylglycerol
112. APOB:APOC2:APOC3:APOE:Triacylglycerol complex -> Phospholipid
113. APOB:APOC2:APOC3:APOE:Triacylglycerol complex => APOB:APOE:Cholesteryl ester:Triacylglycerol complex
114. APOB:APOC2:APOC3:APOE:Triacylglycerol complex -> Cholesteryl ester
115. Triacylglycerol -> Fatty acid (catalysed by LPL)
116. Phospholipid => APOA1:APOA2:APOC2:APOC3:APOE:Phospholipid:Cholesterol ester complex (catalysed by PLTP)
117. APOB:APOE:Cholesteryl ester:Triacylglycerol complex => Triacylglycerol
118. APOB:APOE:Cholesteryl ester:Triacylglycerol complex -> APOB:Cholesteryl ester complex
119. Triacylglycerol -> Fatty acid (catalysed by LIPC)
120. Fatty acid -> Fatty acid (catalysed by LDLR; dashed line)
121. APOB:Cholesteryl ester complex => Cholesterol (catalysed by LDLR)
122. APOB:Cholesteryl ester complex -> LPA:Cholesteryl ester:APOB complex
123. APOB:Cholesteryl ester complex => Degradation (catalysed by MYLIP, LDLR:LDLRAP1 complex)
124. Cholesterol -> Cholesteryl ester (bound by Fatty acid; this step binds Fatty acid)
125. Cholesterol => Cholesterol (catalysed by ABCA1, APOA1; bound by Phospholipid)
126. Cholesteryl ester -> Cholesterol
127. Cholesterol => APOA1:APOA2:APOC2:APOC3:APOE:Phospholipid:Cholesteryl ester complex
128. Cholesteryl ester -> Triacylglycerol (catalysed by CETP)
129. Triacylglycerol => APOA1:APOA2:APOC2:APOC3:APOE:Phospholipid:Cholesterol ester complex
130. Triacylglycerol => Cholesteryl ester
131. Steroid biosynthesis -> Cholesterol
132. Dimethylallyl pyrophosphate <=> Isopentenyl pyrophosphate (catalysed by IDI1)
133. Geranyl-PP => Farnesyl pyrophosphate (catalysed by FDPS)
134. Farnesyl pyrophosphate => Squalene (catalysed by FDFT1)
135. Squalene => (S)-2,3-Epoxysqualene (catalysed by SQLE)
136. (S)-2,3-Epoxysqualene => Lanosterol (catalysed by LSS)
137. Lanosterol => 24,25-dihydrolanosterol (catalysed by DHCR24)
138. Lanosterol => ff-MAS (catalysed by CYP51A1)
139. 24,25-dihydrolanosterol -> Dihydro-ff-MAS (catalysed by CYP51A1)
140. Dihydro-ff-MAS -> Dihydro-t-MAS (catalysed by TM7SF2:LBR complex)
141. Lathosterol => 7-Dehydrocholesterol (catalysed by SC5D)
142. 7-Dehydrocholesterol => Cholesterol (catalysed by DHCR7)
143. Dehydrodesmosterol -> Desmosterol (catalysed by DHCR7)
144. Desmosterol => Cholesterol (catalysed by DHCR24)
145. APOB:Cholesteryl ester complex -> APOB:Cholesterol ester complex (catalysed by PCSK9:SORT1:LDLR:APOB complex; dashed line)
146. APOB:Cholesterol ester complex -> APOB:Cholesterol ester complex (catalysed by SORT1; dashed line)
147. APOB:Cholesterol ester complex -> PCSK9:LDLR complex (dashed line)
148. APOB:Cholesterol ester complex -> Cholesteryl ester (dashed line)
149. APOB:Cholesterol ester complex -> Degradation (catalysed by LDLR:PCSK9 complex)
150. PCSK9:LDLR complex -> LDLR:LDLRAP1 complex (dashed line)
151. LDLR:LDLRAP1 complex -> APOB:Cholesteryl ester complex (dashed line)

Also drawn, without a connecting line: CD36

Genes and proteins (69): LRP1, APOE, APOC1, EBP, APOB, CYP7A1, LPL, DHCR24, LCAT, TSPO, SORT1, ABCA1, ABCB11, APOA1, ABCG5, LRPAP1, LDLR, STAR, ANGPTL3, SLC27A4, ANGPTL8, APOH, VAPA, MGAT1, CYP27A1, SOAT1, STARD3, APOA2, APOC2, LOC102156509, APOC3, OSBPL5, LIPA, LIPG, MTTP, TM7SF2, HSD17B7, LDLRAP1, MYLIP, NPC1, PLTP, APOA4, CYP51A1, DGAT1, VDAC1, CD36, LIPC, SCARB1, NPC2, LBR, NPC1L1, ACAT2, SAR1B, NSDHL, FDPS, HMGCS1, MSMO1, SQLE, IDI1, MVD, HMGCR, DHCR7, PMVK, SC5D, FDFT1, LSS, MVK, FABP2, ABCG8

Metabolites: Zymostenol, Phospholipase, 7-alpha-hydroxycholesterol, Esterase, Bile acid, Desmosterol, 24,25-dihydrolanosterol, 27-Hydroxycholesterol, Lanosterol, Zymosterol, Phospholipid, Cholesterol, Cholesteryl ester, Triacylglycerol, Fatty acid, Diacylglycerol, Monoacylglycerol, DGL, Lysophospholipid, Lipid droplet, triacylglycerols, Cholesterol ester, (S)-2,3-Epoxysqualene, Mevalonic acid, Farnesyl pyrophosphate, Lathosterol, Mevalonic acid 5-pyrophosphate, 7-Dehydrocholesterol, Isopentenyl pyrophosphate, HMG-CoA, Geranyl-PP, Mevalonic acid-5P, Squalene, Acetyl-CoA, Dimethylallyl pyrophosphate, lanosterol, farnesyl pyrophosphate, desmosterol

Linked pathways: Fatty acid beta-oxidation
Diagram labels: Intestinal lumen; Enterocyte; Endoplasmic reticulum; Golgi apparatus; Mitochondrion; Peripheral tissue; Fat digestion and absorption; Exocytosis; Transintestinal cholesterol excretion (TICE); IDL; Nascent HDL; HDL; VLDL; Chylomicron; LDL; Lp(a); Hepatocyte; Endocytosis; Exocytosed via Golgi; Chylomicron remnant; Lysosome; Recycling; Endosome; Carrier; Lipid droplets; Primary bile acid biosynthesis; Terpenoid backbone biosynthesis; Bile secretion
Notes on components:
- NSDHL: NAD(P) dependent steroid dehydrogenase-like
Literature for components:
- LDLR: PMID 31049152
References:
- Ponz de Leon M et al. (1985) Cholesterol esterase activity of human intestinal mucosa. Dig Dis Sci. PMID 4053916
- Porter FD (2002) Malformation syndromes due to inborn errors of cholesterol synthesis. J Clin Invest. PMID 12235098
- Rousset X et al. (2009) Lecithin: cholesterol acyltransferase--from biochemistry to role in cardiovascular disease. Curr Opin Endocrinol Diabetes Obes. PMID 19306528
- Huang B et al. (2020) Cholesterol metabolism in cancer: mechanisms and therapeutic opportunities. Nat Metab. PMID 32694690
- Ko CW et al. (2020) Regulation of intestinal lipid metabolism: current concepts and relevance to disease. Nat Rev Gastroenterol Hepatol. PMID 32015520
- Grefhorst A et al. (2019) The TICE Pathway: Mechanisms and Lipid-Lowering Therapies. Methodist Debakey Cardiovasc J. PMID 31049152
- Mitsche MA et al. (2015) Flux analysis of cholesterol biosynthesis in vivo reveals multiple tissue and cell-type specific pathways. Elife. PMID 26114596
- Roberts MF (1996) Phospholipases: structural and functional motifs for working at an interface. FASEB J. PMID 8751718
- Tall AR et al. (2022) Addressing dyslipidemic risk beyond LDL-cholesterol. J Clin Invest. PMID 34981790
- Gonias SL (2018) Mechanisms by Which LRP1 (Low-Density Lipoprotein Receptor-Related Protein-1) Maintains Arterial Integrity. Arterioscler Thromb Vasc Biol. PMID 30354248
- Hegele RA et al. (2020) Rare dyslipidaemias, from phenotype to genotype to management: a European Atherosclerosis Society task force consensus statement. Lancet Diabetes Endocrinol. PMID 31582260